Type V secretion system in Candidatus Protochlamydia amoebophila UWE25

Genome GCF_000011565.2 (Chlamydiota); 1 of 4 orthologous groups present.

- TamB, Autotransporter translocation and assembly protein TamB (COG2911): PC_RS08380 (WP_181679109.1, 1261 aa)
Not found in this genome: FhaC (COG2831), Hia (COG5295), EstA (COG5571)
